MapMan bin: Solute transport > primary active transport > P-type ATPase superfamily > P4 family > phospholipid flippase complex > ALIS regulatory component
Species: Cyanidioschyzon merolae
Database: MapMan bin assignment (Mercator4 X4, Ensembl Plants 39)
Identifier: 24.1.2.4.1.2
Parent bin: Solute transport > primary active transport > P-type ATPase superfamily > P4 family > phospholipid flippase complex

Genes assigned to this bin (1):
- CYME_CMT246C (hypothetical protein)
